MapMan bin: Vesicle trafficking > post-Golgi trafficking > target membrane fusion > membrane fusion complexes > Qa-type SNARE components > SYP2-group component
Species: Tarenaya hassleriana
Database: MapMan bin assignment (PLAZA 5.0)
Identifier: 22.3.5.1.1.2
Parent bin: Vesicle trafficking > post-Golgi trafficking > target membrane fusion > membrane fusion complexes > Qa-type SNARE components

Genes assigned to this bin (3):
- THA.LOC104798335
- THA.LOC104798485
- THA.LOC104806695
